Metabolic network rhea_SYNE7 of Synechococcus elongatus (strain ATCC 33912 / PCC 7942 / FACHB-805) (Anacystis nidulans R2): one group of reactions.

- glutamate 5-kinase: ADP + L-glutamyl 5-phosphate <=> ATP + L-glutamate [generic compartment 1]. Genes: Synpcc7942_2197
- homoserine kinase: ADP + O-phospho-L-homoserine + H(+) <=> ATP + L-homoserine [generic compartment 1]. Genes: Synpcc7942_1440
- phosphooxymethylpyrimidine kinase: 4-amino-2-methyl-5-(diphosphooxymethyl)pyrimidine + ADP <=> 4-amino-2-methyl-5-(phosphooxymethyl)pyrimidine + ATP [generic compartment 1]. Genes: Synpcc7942_2379
- pantothenate kinase: ADP + H(+) + (R)-4'-phosphopantothenate <=> ATP + (R)-pantothenate [generic compartment 1]. Genes: Synpcc7942_1808
- shikimate kinase: ADP + 3-phosphoshikimate + H(+) <=> ATP + shikimate [generic compartment 1]. Genes: Synpcc7942_0894
- thiamine-phosphate kinase: ADP + thiamine diphosphate <=> ATP + thiamine phosphate [generic compartment 1]. Genes: Synpcc7942_2567
- anhydro-N-acetylmuramic acid kinase: N-acetyl-beta-D-muramate 6-phosphate + ADP + H(+) <=> ATP + 1,6-anhydro-N-acetyl-beta-muramate + H2O [generic compartment 1]. Genes: Synpcc7942_1093
- 4-(cytidine 5'-diphospho)-2-C-methyl-D-erythritol kinase: ADP + 4-CDP-2-C-methyl-D-erythritol 2-phosphate + H(+) <=> ATP + 4-CDP-2-C-methyl-D-erythritol [generic compartment 1]. Genes: Synpcc7942_0310
- 2-C-methyl-D-erythritol 4-phosphate cytidylyltransferase: CTP + H(+) + 2-C-methyl-D-erythritol 4-phosphate <=> diphosphate + 4-CDP-2-C-methyl-D-erythritol [generic compartment 1]. Genes: Synpcc7942_0681
- tRNA nucleotidyltransferase: tRNA(n) + a ribonucleoside 5'-diphosphate <=> tRNA(n+1) + phosphate [generic compartment 1]. Genes: Synpcc7942_1073
- non-specific serine/threonine protein kinase: O-phospho-L-seryl-[protein] + ADP <=> L-seryl-[protein] + ATP [generic compartment 1]. Genes: Synpcc7942_1216
- nucleoside-diphosphate kinase: ADP + a ribonucleoside 5'-triphosphate <=> ATP + a ribonucleoside 5'-diphosphate [generic compartment 1]. Genes: Synpcc7942_2497
- DNA-directed RNA polymerase: RNA(n) + a ribonucleoside 5'-triphosphate <=> diphosphate + RNA(n+1) [generic compartment 1]. Genes: Synpcc7942_2209 or Synpcc7942_1522 or Synpcc7942_1523 or Synpcc7942_1524 or Synpcc7942_1710
- polyribonucleotide nucleotidyltransferase: RNA(n) + a ribonucleoside 5'-diphosphate <=> RNA(n+1) + phosphate [generic compartment 1]. Genes: Synpcc7942_2440
- 3-deoxy-manno-octulosonate cytidylyltransferase: CTP + 3-deoxy-alpha-D-manno-oct-2-ulosonate <=> diphosphate + CMP-3-deoxy-beta-D-manno-octulosonate [generic compartment 1]. Genes: Synpcc7942_2290
- nucleoside-diphosphate kinase: ADP + a 2'-deoxyribonucleoside 5'-triphosphate <=> ATP + a 2'-deoxyribonucleoside 5'-diphosphate [generic compartment 1]. Genes: Synpcc7942_2497
- non-specific serine/threonine protein kinase: L-threonyl-[protein] + ATP <=> O-phospho-L-threonyl-[protein] + ADP [generic compartment 1]. Genes: Synpcc7942_1216
- protein adenylyltransferase: L-tyrosyl-[protein] + ATP <=> O-(5'-adenylyl)-L-tyrosyl-[protein] + diphosphate [generic compartment 1]. Genes: Synpcc7942_1584
- protein adenylyltransferase: L-threonyl-[protein] + ATP <=> 3-O-(5'-adenylyl)-L-threonyl-[protein] + diphosphate [generic compartment 1]. Genes: Synpcc7942_1584
- protein adenylyltransferase: 3-O-(5'-adenylyl)-L-seryl-[protein] + diphosphate <=> L-seryl-[protein] + ATP [generic compartment 1]. Genes: Synpcc7942_1584
- guanylate kinase: GMP + ATP <=> GDP + ADP [generic compartment 1]. Genes: Synpcc7942_1191
- hydroxymethylpyrimidine kinase: 4-amino-2-methyl-5-(phosphooxymethyl)pyrimidine + ADP + H(+) <=> 4-amino-5-hydroxymethyl-2-methylpyrimidine + ATP [generic compartment 1]. Genes: Synpcc7942_2379
- sulfate adenylyltransferase: adenosine 5'-phosphosulfate + diphosphate <=> ATP + H(+) + sulfate [generic compartment 1]. Genes: Synpcc7942_0295
- UMP kinase: UDP + ADP <=> UMP + ATP [generic compartment 1]. Genes: Synpcc7942_0506
- ribose-phosphate diphosphokinase: alpha-D-ribofuranose 5-phosphate + ATP <=> 5-phospho-alpha-D-ribose 1-diphosphate + AMP + 3 H(+) [generic compartment 1]. Genes: Synpcc7942_2113
- pantetheine-phosphate adenylyltransferase: 3'-dephospho-CoA + diphosphate <=> ATP + H(+) + (R)-4'-phosphopantetheine [generic compartment 1]. Genes: Synpcc7942_2007
- (d)CMP kinase: CDP + ADP <=> CMP + ATP [generic compartment 1]. Genes: Synpcc7942_1151
- dephospho-CoA kinase: 3'-dephospho-CoA + ATP <=> ADP + CoA + H(+) [generic compartment 1]. Genes: Synpcc7942_0273
- phosphoglycerate kinase: (2R)-3-phospho-glyceroyl phosphate + ADP <=> ATP + (2R)-3-phosphoglycerate [generic compartment 1]. Genes: Synpcc7942_1116
- UDP-N-acetylglucosamine diphosphorylase: UTP + N-acetyl-alpha-D-glucosamine 1-phosphate + H(+) <=> diphosphate + UDP-N-acetyl-alpha-D-glucosamine [generic compartment 1]. Genes: Synpcc7942_0288
- phospho-N-acetylmuramoyl-pentapeptide-transferase: UMP + di-trans,octa-cis-undecaprenyl diphospho-N-acetyl-alpha-D-muramoyl-L-alanyl-D-glutamyl-meso-2,6-diaminopimeloyl-D-alanyl-D-alanine <=> di-trans,octa-cis-undecaprenyl phosphate + UDP-N-acetyl-alpha-D-muramoyl-L-alanyl-gamma-D-glutamyl-meso-2,6-diaminopimeloyl-D-alanyl-D-alanine [generic compartment 1]. Genes: Synpcc7942_0152
- molybdenum cofactor guanylyltransferase: GTP + Mo-molybdopterin + H(+) <=> diphosphate + Mo-molybdopterin guanine dinucleotide [generic compartment 1]. Genes: Synpcc7942_1189
- glucose-1-phosphate adenylyltransferase: diphosphate + ADP-alpha-D-glucose <=> alpha-D-glucose 1-phosphate + ATP + H(+) [generic compartment 1]. Genes: Synpcc7942_0603
- D-ribulokinase: ADP + D-ribulose 5-phosphate + H(+) <=> ATP + D-ribulose [generic compartment 1]. Genes: PSK
- adenosylcobinamide-GDP ribazoletransferase: GMP + adenosylcobalamin 5'-phosphate + H(+) <=> alpha-ribazole 5'-phosphate + adenosylcob(III)inamide-GDP [generic compartment 1]. Genes: Synpcc7942_0454
- adenosylcobinamide-GDP ribazoletransferase: GMP + adenosylcob(III)alamin + H(+) <=> adenosylcob(III)inamide-GDP + alpha-ribazole [generic compartment 1]. Genes: Synpcc7942_0454
- acetylglutamate kinase: ADP + N-acetyl-L-glutamyl 5-phosphate <=> ATP + N-acetyl-L-glutamate [generic compartment 1]. Genes: Synpcc7942_1496
- guanylate kinase: dZMP + ATP <=> dZDP + ADP [generic compartment 1]. Genes: Synpcc7942_1191
- nucleoside-diphosphate kinase: dZDP + ATP <=> ADP + dZTP [generic compartment 1]. Genes: Synpcc7942_2497
- adenylate kinase: 2 ADP <=> AMP + ATP [generic compartment 1]. Genes: Synpcc7942_2213
- (d)CMP kinase: ADP + dCDP <=> ATP + dCMP [generic compartment 1]. Genes: Synpcc7942_1151

Group: Transferases: transferring phosphorus-containing groups (EC 2.7)
